Organism: Porphyromonas uenonis 60-3. Proteins placed by automatic annotation (unreviewed entries).

Sub-pathway: chorismate from D-erythrose 4-phosphate and phosphoenolpyruvate
Step 3 of 7: 3-dehydroquinate dehydratase (EC 4.2.1.10). Genes: aroQ (PORUE0001_0864, C2MC86)
  3-dehydroquinate = 3-dehydroshikimate + H2O [RHEA:21096]
Step 5 of 7: shikimate kinase (EC 2.7.1.71). Genes: aroK (PORUE0001_0638, C2MBG1)
  shikimate + ATP = 3-phosphoshikimate + ADP + H(+) [RHEA:13121]
Step 6 of 7: 3-phosphoshikimate 1-carboxyvinyltransferase (EC 2.5.1.19). Genes: PORUE0001_0243 (C2ME85)
  3-phosphoshikimate + phosphoenolpyruvate = 5-O-(1-carboxyvinyl)-3-phosphoshikimate + phosphate [RHEA:21256]
Step 7 of 7: chorismate synthase (EC 4.2.3.5). Genes: aroC (PORUE0001_1145, C2MAL1)
  5-O-(1-carboxyvinyl)-3-phosphoshikimate = chorismate + phosphate [RHEA:21020]

Pathway: chorismate biosynthesis (metabolic intermediate biosynthesis) in Porphyromonas uenonis 60-3.
